Pathway: Folate transport and metabolism - Olleya aquimaris
KEGG pathway oaq04981
Organism: Olleya aquimaris (Prokaryotes > Bacteria > Bacteroidota > Olleya)
Derived from the reference map by orthology, which does not show that the pathway is active here.
Class: Organismal Systems > Digestive system

[Genes]
DZC78_09025: 5-formyltetrahydrofolate cyclo-ligase [K01934; EC 6.3.3.2]
DZC78_13000: dihydrofolate reductase [K00287; EC 1.5.1.3]
DZC78_00415: serine hydroxymethyltransferase [K00600; EC 2.1.2.1]
DZC78_13010: thymidylate synthase [K00560; EC 2.1.1.45]
DZC78_12735: 5-methyltetrahydrofolate--homocysteine methyltransferase [K00548; EC 2.1.1.13]
metH (DZC78_12740): methionine synthase [K00548; EC 2.1.1.13]
